Gluconeogenesis in Odobenus rosmarus divergens

Class: Carbohydrate biosynthesis. Proteins placed by automatic annotation (unreviewed entries).

Member: phosphoenolpyruvate carboxykinase (GTP) (EC 4.1.1.32). Genes: PCK2 (A0A2U3W2E0), PCK1 (A0A2U3X359)
  oxaloacetate + GTP = phosphoenolpyruvate + GDP + CO2 [RHEA:10388]
  L-seryl-[protein] + GTP = O-phospho-L-seryl-[protein] + GDP + H(+) [RHEA:64020]
Member: fructose-bisphosphatase (EC 3.1.3.11). Genes: FBP2 (A0A2U3WFQ5), FBP1 (A0A2U3WFT2)
  beta-D-fructose 1,6-bisphosphate + H2O = beta-D-fructose 6-phosphate + phosphate [RHEA:11064]
Member: glucose-6-phosphatase (EC 3.1.3.9). Genes: G6PC2 (A0A2U3VPA7), G6PC (A0A2U3WNI8)
  D-glucose 6-phosphate + H2O = D-glucose + phosphate [RHEA:16689]
Member: triose-phosphate isomerase (EC 5.3.1.1); methylglyoxal synthase (EC 4.2.3.3). Genes: TPI1 (A0A2U3WWP8)
  D-glyceraldehyde 3-phosphate = dihydroxyacetone phosphate [RHEA:18585]
  dihydroxyacetone phosphate = methylglyoxal + phosphate [RHEA:17937]
Member: pyruvate carboxylase (EC 6.4.1.1). Genes: PC (A0A2U3VGL5)
  hydrogencarbonate + pyruvate + ATP = oxaloacetate + ADP + phosphate + H(+) [RHEA:20844]
